Polynucleobacter paneuropaeus AP-SiebGG-20-C3
=============================================

Carbohydrate-active enzymes of this genome, by CAZy family (locus or protein name [GenBank protein]).
Taxonomy ID: 2527775
Lineage: cellular organisms; Bacteria; Pseudomonadati; Pseudomonadota; Betaproteobacteria; Burkholderiales; Burkholderiaceae; Polynucleobacter
Glycoside Hydrolases (GH) in 7 proteins; GlycosylTransferases (GT) in 30 proteins; Carbohydrate Esterases (CE) in 1 proteins; Carbohydrate-Binding Modules (CBM) in 1 proteins

GH3
  G6682_06220 (NagZ) [QWD29608.1]
GH23
  G6682_02060 [QWD28866.1]
  G6682_08415 [QWD30218.1]
  G6682_05285 [QWD30177.1]
GH33
  G6682_06035 [QWD29573.1]
GH102
  G6682_00845 [QWD28650.1]
GH103
  G6682_06460 [QWD29654.1]
GT2
  G6682_01670 [QWD28799.1]
  G6682_06115 [QWD29589.1]
  G6682_01350 [QWD28741.1]
  G6682_01655 (fragment) [QWD28796.1]
  G6682_02395 [QWD28927.1]
  G6682_02390 [QWD28926.1]
  G6682_01640 [QWD28793.1]
  G6682_01790 [QWD28822.1]
GT4
  G6682_01665 [QWD28798.1]
  G6682_01840 [QWD28831.1]
  G6682_01800 [QWD28824.1]
  G6682_05140 [QWD29415.1]
GT9
  G6682_01385 (WaaC) [QWD28747.1]
  G6682_02385 [QWD28925.1]
  G6682_07605 (WaaF) [QWD29857.1]
GT11
  G6682_01660 [QWD28797.1]
GT17
  G6682_01355 (fragment) [QWD28742.1]
GT19
  G6682_03175 (LpxB) [QWD29067.1]
GT28
  G6682_00930 (MurG) [QWD28665.1]
GT30
  G6682_07490 [QWD29835.1]
GT41
  G6682_00640 [QWD28612.1]
  G6682_00645 [QWD28613.1]
GT51
  G6682_01190 (MtgA) [QWD28711.1]
  G6682_00495 [QWD28585.1]
GT83
  G6682_06105 [QWD29587.1]
GT104
  G6682_06210 (EarP) [QWD29606.1]
GT119
  G6682_00925 (FtsW) [QWD28664.1]
  G6682_08545 (RodA) [QWD30029.1]
GTnc
  G6682_01785 [QWD28821.1]
  G6682_01330 [QWD28737.1]
CE11
  G6682_00965 [QWD30106.1]
CBM50
  G6682_03750 [QWD29177.1]